One subsystem of phaeogem Laminaria digitata MALE, a genome-scale metabolic model of Laminaria digitata: 3 reactions and 38 genes.

1. RXN-22700
   L-cysteine + a [TusA]-L-cysteine => L-alanine + a [TusA sulfur-carrier protein]-S-sulfanyl-L-cysteine  (cytosol)
   Genes: (L_digitata_M_contig23643_2_1) or (L_digitata_M_contig139072_1_1 and L_digitata_M_contig84464_2_1 and L_digitata_M_contig22303_1_1 and L_digitata_M_contig116039_1_1 and L_digitata_M_contig146197_1_1 and L_digitata_M_contig12051_1_1) or (L_digitata_M_contig39166_1_1 and L_digitata_M_contig74501_1_1 and L_digitata_M_contig101679_1_1) or (L_digitata_M_contig146197_1_1) or (L_digitata_M_contig12051_1_1) or (L_digitata_M_contig138523_1_1 and L_digitata_M_contig149660_1_1) or (L_digitata_M_contig110361_1_1) or (L_digitata_M_contig68872_2_1) or (L_digitata_M_contig27684_1_1 and L_digitata_M_contig9586_1_1 and L_digitata_M_contig136745_1_1 and L_digitata_M_contig19724_1_1) or (L_digitata_M_contig33579_1_1 and L_digitata_M_contig22112_1_1) or (L_digitata_M_contig39166_1_1 and L_digitata_M_contig101679_1_1 and L_digitata_M_contig18402_1_1 and L_digitata_M_contig22112_3_1 and L_digitata_M_contig33579_2_1 and L_digitata_M_contig74501_1_1) or (L_digitata_M_contig2635_3_1) or (L_digitata_M_contig84464_2_1) or (L_digitata_M_contig138234_1_1) or (L_digitata_M_contig138523_1_1) or (L_digitata_M_contig139072_1_1 and L_digitata_M_contig84464_2_1 and L_digitata_M_contig22303_1_1 and L_digitata_M_contig116039_1_1 and L_digitata_M_contig146197_1_1) or (L_digitata_M_contig113086_1_1 and L_digitata_M_contig76465_1_1 and L_digitata_M_contig107447_1_1 and L_digitata_M_contig110361_1_1 and L_digitata_M_contig71170_1_1 and L_digitata_M_contig68872_2_1)

2. RXN0-2023
   a uridine34 in tRNA + a [tRNA-uridine 2-sulfurtransferase]-S-sulfanyl-L-cysteine + ATP + a reduced two electron carrier => a 2-thiouridine34 in tRNA + a [tRNA-uridine 2-sulfurtransferase]-L-cysteine + AMP + diphosphate + an oxidized electron carrier + H+  (cytosol)
   Genes: (L_digitata_M_contig5810_3_3) or (L_digitata_M_contig23063_1_1) or (L_digitata_M_contig129397_1_1) or (L_digitata_M_contig65925_2_1) or (L_digitata_M_contig124983_1_1) or (L_digitata_M_contig30751_1_1) or (L_digitata_M_contig73515_1_1)

3. tRNA (5-methylaminomethyl-2-thiouridylate)-methyltransferase
   S-adenosyl-L-methionine + a 5-(aminomethyl)-2-thiouridine34 in tRNA => S-adenosyl-L-homocysteine + a 5-[(methylamino)methyl]-2-thiouridine34 in tRNA + H+  (cytosol)
   Genes: (L_digitata_M_contig140825_2_1) or (L_digitata_M_contig106541_1_1)

Genes: L_digitata_M_contig23643_2_1, L_digitata_M_contig139072_1_1, L_digitata_M_contig84464_2_1, L_digitata_M_contig22303_1_1, L_digitata_M_contig116039_1_1, L_digitata_M_contig146197_1_1, L_digitata_M_contig12051_1_1, L_digitata_M_contig39166_1_1, L_digitata_M_contig74501_1_1, L_digitata_M_contig101679_1_1, L_digitata_M_contig138523_1_1, L_digitata_M_contig149660_1_1, L_digitata_M_contig110361_1_1, L_digitata_M_contig68872_2_1, L_digitata_M_contig27684_1_1, L_digitata_M_contig9586_1_1, L_digitata_M_contig136745_1_1, L_digitata_M_contig19724_1_1, L_digitata_M_contig33579_1_1, L_digitata_M_contig22112_1_1, L_digitata_M_contig18402_1_1, L_digitata_M_contig22112_3_1, L_digitata_M_contig33579_2_1, L_digitata_M_contig2635_3_1, L_digitata_M_contig138234_1_1, L_digitata_M_contig113086_1_1, L_digitata_M_contig76465_1_1, L_digitata_M_contig107447_1_1, L_digitata_M_contig71170_1_1, L_digitata_M_contig5810_3_3, L_digitata_M_contig23063_1_1, L_digitata_M_contig129397_1_1, L_digitata_M_contig65925_2_1, L_digitata_M_contig124983_1_1, L_digitata_M_contig30751_1_1, L_digitata_M_contig73515_1_1, L_digitata_M_contig140825_2_1, L_digitata_M_contig106541_1_1

Subsystem: tRNA-uridine 2-thiolation and selenation (bacteria)